Fatty acids biosynthesis in Pusillibacter faecalis MM59

Genome GCF_018408705.1 (Clostridia); 13 of 15 orthologous groups present.

- AccA, Acetyl-CoA carboxylase alpha subunit (COG0825; EC 6.4.1.2): KJS55_RS10360 (WP_213543290.1, 270 aa)
- AccB, Biotin carboxyl carrier protein (COG0511): KJS55_RS10345 (WP_213543287.1, 137 aa)
- AccD, Acetyl-CoA carboxylase beta subunit (COG0777; EC 6.4.1.2): KJS55_RS10355 (WP_213543289.1, 284 aa)
- FabD, Malonyl CoA-acyl carrier protein transacylase (COG0331; EC 2.3.1.39): KJS55_RS10375 (WP_213543291.1, 316 aa)
- FabH, 3-oxoacyl-[acyl-carrier-protein] synthase III (COG0332; EC 2.3.1.41;EC 2.3.1.180): KJS55_RS10365 (WP_187029560.1, 316 aa)
- FabG, 3-oxoacyl-[acyl-carrier-protein] reductase (COG1028; EC 1.1.1.100): KJS55_RS05270 (WP_213542851.1, 282 aa), KJS55_RS06455 (WP_187027841.1, 250 aa), KJS55_RS06970 (WP_187029976.1, 248 aa), KJS55_RS07535 (WP_213543039.1, 250 aa), KJS55_RS09815 (WP_213543255.1, 244 aa), KJS55_RS10380 (WP_213543292.1, 247 aa), KJS55_RS13930 (WP_213543699.1, 258 aa), KJS55_RS15035 (WP_213543751.1, 257 aa), KJS55_RS15560 (WP_187028478.1, 264 aa), KJS55_RS15565 (WP_187028476.1, 264 aa), KJS55_RS16865 (WP_213543908.1, 252 aa)
- FabA, 3-hydroxymyristoyl/3-hydroxydecanoyl-[acyl carrier protein] dehydratase (COG0764; EC 4.2.1.59): KJS55_RS10390 (WP_187029570.1, 144 aa)
- FabB, 3-oxoacyl-[acyl-carrier-protein] synthase (COG0304; EC 2.3.1.41): KJS55_RS10385 (WP_213543293.1, 418 aa)
- PaaJ, Acetyl-CoA acetyltransferase (COG0183; EC 2.3.1.9): KJS55_RS08340 (WP_187031992.1, 419 aa), KJS55_RS09770 (WP_213543675.1, 393 aa), KJS55_RS10980 (WP_213543338.1, 392 aa)
- FadB, 3-hydroxyacyl-CoA dehydrogenase (COG1250; EC 1.1.1.35): KJS55_RS16165 (WP_187031912.1, 278 aa)
- CaiD, Enoyl-CoA hydratase/carnithine racemase (COG1024; EC 4.2.1.17;EC 4.2.1.149): KJS55_RS00655 (WP_213542430.1, 262 aa), KJS55_RS05290 (WP_213542853.1, 259 aa), KJS55_RS07575 (WP_187030191.1, 258 aa), KJS55_RS09780 (WP_187029339.1, 258 aa), KJS55_RS13545 (WP_187030559.1, 254 aa), KJS55_RS13695 (WP_187030613.1, 258 aa), KJS55_RS13980 (WP_187030703.1, 266 aa), KJS55_RS16675 (WP_187030987.1, 284 aa)
- CaiA, Acyl-CoA dehydrogenase (COG1960; EC 1.3.99.-): KJS55_RS00395 (WP_187029034.1, 380 aa), KJS55_RS00715 (WP_187032798.1, 382 aa), KJS55_RS10480 (WP_187029604.1, 635 aa), KJS55_RS13985 (WP_187030705.1, 381 aa), KJS55_RS16160 (WP_213543868.1, 380 aa)
- AcpP, Acyl carrier protein (COG0236): KJS55_RS10340 (WP_187029551.1, 76 aa), KJS55_RS11695 (WP_187032120.1, 82 aa)
Not found in this genome: AccC (COG0439), FabI (COG0623)
